Pathway: Galactose metabolism - Necator americanus (New World hookworm)
KEGG pathway nai00052
Organism: Necator americanus (New World hookworm) (Eukaryotes > Animals > other Ecdysozoa > Nematodes)
Genes are placed on KEGG's reference pathway by orthology. The organism may not use every step.
Class: Metabolism > Carbohydrate metabolism

[Galactose degradation, Leloir pathway, galactose => alpha-D-glucose-1P (module M00632, partly present)]
1) D-Galactose <=> alpha-D-Galactose (R10619, EC 5.1.3.3). Catalysed by aldose 1-epimerase: NECAME_12120.
2) alpha-D-Galactose => alpha-D-Galactose 1-phosphate. ATP + alpha-D-Galactose <=> ADP + alpha-D-Galactose 1-phosphate (R01092, EC 2.7.1.6). Catalysed by galactokinase: NECAME_01950.
3) alpha-D-Galactose 1-phosphate + UDP-glucose <=> UDP-alpha-D-galactose + D-Glucose 1-phosphate. Reaction R00955. No gene is listed for this step.
4) UDP-alpha-D-galactose <=> UDP-glucose. UDP-glucose <=> UDP-alpha-D-galactose (R00291, EC 5.1.3.2). Catalysed by UDP-glucose 4-epimerase: NECAME_08604.

[Further reactions]
D-Tagatose 6-phosphate <=> D-Tagatose 1,6-bisphosphate. D-Tagatose 6-phosphate + ATP <=> D-Tagatose 1,6-bisphosphate + ADP (R03236, EC 2.7.1.11). Catalysed by 6-phosphofructokinase 1: NECAME_01086.
D-Tagatose 6-phosphate <=> D-Tagatose 1,6-bisphosphate. CTP + D-Tagatose 6-phosphate <=> CDP + D-Tagatose 1,6-bisphosphate (R03237, EC 2.7.1.11). Catalysed by 6-phosphofructokinase 1: NECAME_01086.
D-Tagatose 6-phosphate <=> D-Tagatose 1,6-bisphosphate. UTP + D-Tagatose 6-phosphate <=> UDP + D-Tagatose 1,6-bisphosphate (R03238, EC 2.7.1.11). Catalysed by 6-phosphofructokinase 1: NECAME_01086.
D-Tagatose 6-phosphate <=> D-Tagatose 1,6-bisphosphate. ITP + D-Tagatose 6-phosphate <=> IDP + D-Tagatose 1,6-bisphosphate (R03239, EC 2.7.1.11). Catalysed by 6-phosphofructokinase 1: NECAME_01086.
Lactose => alpha-D-Glucose + D-Galactose. Lactose + H2O <=> alpha-D-Glucose + D-Galactose (R01678, EC 3.2.1.23). Catalysed by beta-galactosidase: NECAME_07638, NECAME_09745.
alpha-D-Glucose <=> alpha-D-Glucose 6-phosphate. ATP + alpha-D-Glucose <=> ADP + alpha-D-Glucose 6-phosphate (R01786, EC 2.7.1.1, 2.7.1.2). Catalysed by hexokinase: NECAME_02758, NECAME_09411, NECAME_15843, NECAME_16861; glucokinase: NECAME_13387.
Sucrose => D-Glucose + D-Fructose. Sucrose + H2O <=> D-Fructose + D-Glucose (R00801, EC 3.2.1.20). Catalysed by alpha-glucosidase: NECAME_07639.
D-Glucose 1-phosphate <=> UDP-glucose. UTP + D-Glucose 1-phosphate <=> Diphosphate + UDP-glucose (R00289, EC 2.7.7.9). Catalysed by UTP--glucose-1-phosphate uridylyltransferase: NECAME_09594, NECAME_14635.
D-Glucose 1-phosphate <=> alpha-D-Glucose 6-phosphate (R00959, EC 5.4.2.2). Catalysed by phosphoglucomutase: NECAME_08877; phosphoglucomutase / phosphopentomutase: NECAME_15576.
